DTDP-L-rhamnose biosynthesis in Novosphingobium chloroacetimidivorans

Class: Carbohydrate biosynthesis. Proteins placed by automatic annotation (unreviewed entries).

Member: dTDP-4-dehydrorhamnose 3,5-epimerase (EC 5.1.3.13). Genes: HNO88_003935 (A0A7W7KD67)
  dTDP-4-dehydro-6-deoxy-alpha-D-glucose = dTDP-4-dehydro-beta-L-rhamnose [RHEA:16969]
Member: dTDP-4-dehydrorhamnose reductase (EC 1.1.1.133). Genes: HNO88_003937 (A0A7W7KE92)
  dTDP-beta-L-rhamnose + NADP(+) = dTDP-4-dehydro-beta-L-rhamnose + NADPH + H(+) [RHEA:21796]
